Oleispira_sp__MAG_02__testmultiplegenomes_RAST_fbamodel_SEED_model (TheMEMOLab/SalmonMicrobialGenomeAtlas_SMGA): Reactions with no subsystem (part 1 of 3)
Organism: Oleispira sp.
271 reactions and 172 genes.

1. succinate dehyrdogenase (rxn10126_c0)
   FADH2 + Ubiquinone-8 → FAD + H+ + Ubiquinol-8  (cytosol_0)
   Genes: Oleispira_sp._MAG_02__testmultiplegenomes.RAST.CDS.493 or Oleispira_sp._MAG_02__testmultiplegenomes.RAST.CDS.494

2. fumarate reductase (rxn08528_c0), EC 1.3.99.1
   Fumarate + 2-Demethylmenaquinol 8 ⇌ Succinate + 2-Demethylmenaquinone 8  (cytosol_0)
   Genes: Oleispira_sp._MAG_02__testmultiplegenomes.RAST.CDS.494 and Oleispira_sp._MAG_02__testmultiplegenomes.RAST.CDS.493

3. fumarate reductase (rxn08527_c0), EC 1.3.99.1
   Fumarate + Menaquinol 8 ⇌ Succinate + Menaquinone 8  (cytosol_0)
   Genes: Oleispira_sp._MAG_02__testmultiplegenomes.RAST.CDS.493 and Oleispira_sp._MAG_02__testmultiplegenomes.RAST.CDS.494

4. glycerol-3-phosphate dehydrogenase (menaquinone-8) (rxn08557_c0), EC 1.1.99.5
   Glycerol-3-phosphate + Menaquinone 8 → Glycerone-phosphate + Menaquinol 8  (cytosol_0)
   Genes: Oleispira_sp._MAG_02__testmultiplegenomes.RAST.CDS.243

5. Glycerone phosphate phosphohydrolase (alkaline optimum) (rxn00743_c0), EC 3.1.3.1, 3.1.3.2
   H2O + Glycerone-phosphate → Phosphate + Glycerone  (cytosol_0)
   Genes: Oleispira_sp._MAG_02__testmultiplegenomes.RAST.CDS.1695 or Oleispira_sp._MAG_02__testmultiplegenomes.RAST.CDS.1694 or Oleispira_sp._MAG_02__testmultiplegenomes.RAST.CDS.1670 or Oleispira_sp._MAG_02__testmultiplegenomes.RAST.CDS.518 or Oleispira_sp._MAG_02__testmultiplegenomes.RAST.CDS.2102 or Oleispira_sp._MAG_02__testmultiplegenomes.RAST.CDS.994

6. Malate dehydrogenase (menaquinone 8 as acceptor) (rxn08901_c0), EC 1.1.99.16
   L-Malate + Menaquinone 8 → Oxaloacetate + Menaquinol 8  (cytosol_0)
   Genes: Oleispira_sp._MAG_02__testmultiplegenomes.RAST.CDS.1661 or Oleispira_sp._MAG_02__testmultiplegenomes.RAST.CDS.2448

7. GramNegativeBiomass auto biomass (bio1)
   0.00280616 2-Demethylmenaquinone 8 + 0.00280616 Zn2+ + 0.00280616 Mn2+ + 0.200831 L-Asparagine + 0.0250106 Peptidoglycan polymer (n subunits) + 40.1102 ATP + 0.246697 L-Arginine + 0.211073 L-Threonine + 0.0908319 UTP + 0.00280616 Cl- + 0.0182969 dATP + 0.0311453 phosphatidylethanolamine dioctadecanoyl + 0.00280616 Pyridoxal phosphate + 0.0841036 CTP + 0.00280616 Heme + 0.00280616 Spermidine + 0.200831 L-Aspartate + 0.0761465 L-Cysteine + 0.00280616 K+ + 0.00280616 S-Adenosyl-L-methionine + 0.0250106 Bactoprenyl diphosphate + 0.179456 L-Serine + 0.00280616 Ca2+ + 0.352233 L-Valine + 0.0250106 core oligosaccharide lipid A + 0.00280616 CoA + 0.0472019 L-Tryptophan + 0.00280616 TPP + 0.00280616 Menaquinone 8 + 0.00280616 fe3 + 0.00280616 NADP + 0.154519 L-Phenylalanine + 0.127801 L-Methionine + 0.219088 L-Glutamine + 0.0311453 Stearoylcardiolipin (B. subtilis) + 0.0792636 L-Histidine + 0.00280616 Siroheme + 0.00280616 Fe2+ + 0.375389 L-Leucine + 0.241799 L-Isoleucine + 0.00280616 GSH + 0.00280616 FAD + 0.00280616 5-Methyltetrahydrofolate + RNA transcription + 0.00280616 BIOT + 0.00280616 Cu2+ + 0.0311453 Phosphatidylglycerol dioctadecanoyl + 0.00280616 10-Formyltetrahydrofolate + 0.427934 L-Alanine + 0.00280616 Co2+ + 0.00280616 UDP-N-acetylglucosamine + 0.00280616 FMN + 0.184355 L-Proline + 0.135407 GTP + 35.5403 H2O + 0.00280616 ACP + Protein biosynthesis + 0.0137467 dCTP + 0.285438 L-Lysine + 0.00280616 Tetrahydrofolate + 0.00280616 Ubiquinone-8 + 0.00280616 Calomide + 0.00280616 Sulfate + 0.00280616 Mg + 0.00280616 Putrescine + 0.0182969 TTP + 0.0137467 dGTP + 0.00280616 NAD + 0.00280616 Riboflavin + 0.50987 Glycine + 0.219088 L-Glutamate + DNA replication + 0.120677 L-Tyrosine → 0.00280616 Dimethylbenzimidazole + 0.00280616 apo-ACP + 0.484605 PPi + 0.00280616 Cobinamide + 40 H+ + 40 ADP + 0.0250106 Peptidoglycan polymer (n-1 subunits) + 39.9972 Phosphate + Biomass  (cytosol_0)

8. Peptidoglycan subunit synthesis (rxn10199_c0)
   Undecaprenyl-diphospho-N-acetylmuramoyl--N-acetylglucosamine-L-ala-D-glu-meso-2-6-diaminopimeloyl-D-ala-D-ala + Peptidoglycan polymer (n-1 subunits) ⇌ Bactoprenyl diphosphate + Peptidoglycan polymer (n subunits)  (cytosol_0)
   Genes: Oleispira_sp._MAG_02__testmultiplegenomes.RAST.CDS.1401 or Oleispira_sp._MAG_02__testmultiplegenomes.RAST.CDS.2150

9. S-adenosylmethione:2-demethylmenaquinone methyltransferase (rxn10094_c0)
   S-Adenosyl-L-methionine + 2-Demethylmenaquinone 8 → H+ + Menaquinone 8 + S-Adenosyl-homocysteine  (cytosol_0)
   Genes: unknown gene

10. D glucose 6 phosphate aldose ketose isomerase (rxn00558_c0), EC 5.3.1.9
   D-glucose-6-phosphate ⇌ D-fructose-6-phosphate  (cytosol_0)
   Genes: Oleispira_sp._MAG_02__testmultiplegenomes.RAST.CDS.1158

11. 3-Hydroxy-2-methylpropanoate:NAD+ oxidoreductase (rxn01480_c0), EC 1.1.1.31
   NAD + 3-Hydroxyisobutyrate ⇌ NADH + H+ + 3-Oxo-2-methylpropanoate  (cytosol_0)
   Genes: Oleispira_sp._MAG_02__testmultiplegenomes.RAST.CDS.97 or Oleispira_sp._MAG_02__testmultiplegenomes.RAST.CDS.359

12. Nitrogen:(NAD) oxidoreductase (N2O-forming) (rxn11937_c0), EC 1.7.99.6
   NADH + H+ + Nitrous oxide → H2O + NAD + N2  (cytosol_0)
   Genes: Oleispira_sp._MAG_02__testmultiplegenomes.RAST.CDS.2369

13. protein dithiol NADP plus oxidoreductase (rxn06526_c0), EC 1.8.1.8
   NADP + Protein dithiol ⇌ NADPH + H+ + Protein disulfide  (cytosol_0)
   Genes: Oleispira_sp._MAG_02__testmultiplegenomes.RAST.CDS.1316

14. hydrogen ferredoxin oxidoreductase (rxn05759_c0), EC 1.12.7.2, 1.12.99.-
   2 H+ + 2 Reducedferredoxin ⇌ 2 Oxidizedferredoxin + H2  (cytosol_0)
   Genes: Oleispira_sp._MAG_02__testmultiplegenomes.RAST.CDS.247 or Oleispira_sp._MAG_02__testmultiplegenomes.RAST.CDS.1149

15. FACOAL160(ISO) (rxn05250_c0), EC 6.2.1.3
   ATP + CoA + fa6 → PPi + AMP + fa6coa  (cytosol_0)
   Genes: Oleispira_sp._MAG_02__testmultiplegenomes.RAST.CDS.1120

16. isohexadecanoyl-1-acylglycerol-3-phosphate O-acyltransferase (rxn10219_c0), EC 2.3.1.51
   fa6coa + 1-isohexadecanoyl-sn-glycerol 3-phosphate → CoA + H+ + 1,2-diisohexadecanoyl-sn-glycerol 3-phosphate  (cytosol_0)
   Genes: Oleispira_sp._MAG_02__testmultiplegenomes.RAST.CDS.277

17. isohexadecanoyl-phosphatidate cytidylyltransferase (rxn10225_c0), EC 2.7.7.41
   CTP + 1,2-diisohexadecanoyl-sn-glycerol 3-phosphate → PPi + H+ + CDP-1,2-diisohexadecanoylglycerol  (cytosol_0)
   Genes: Oleispira_sp._MAG_02__testmultiplegenomes.RAST.CDS.2362

18. isohexadecanoyl-CDPdiacylglycerol-serine O-phosphatidyltransferase (rxn10231_c0), EC 2.7.8.8
   L-Serine + CDP-1,2-diisohexadecanoylglycerol → CMP + 2 H+ + Diisohexadecanoylphosphatidylserine  (cytosol_0)
   Genes: Oleispira_sp._MAG_02__testmultiplegenomes.RAST.CDS.1367

19. isohexadecanoyl-phosphatidylserine decarboxylase (rxn10237_c0), EC 4.1.1.65
   2 H+ + Diisohexadecanoylphosphatidylserine → CO2 + Diisohexadecanoylphosphatidylethanolamine  (cytosol_0)
   Genes: Oleispira_sp._MAG_02__testmultiplegenomes.RAST.CDS.1421

20. 7-methyl-trans-oct-2-enoyl-ACP:NAD+ oxidoreductase (A-specific) (rxn05440_c0), EC 1.3.1.0
   NADH + H+ + 7-methyl-trans-oct-2-enoyl-ACP → NAD + 7-methyl-octanoyl-ACP  (cytosol_0)
   Genes: Oleispira_sp._MAG_02__testmultiplegenomes.RAST.CDS.2550

21. DNA replication (rxn13783_c0)
   → DNA replication  (cytosol_0)
   Genes: Oleispira_sp._MAG_02__testmultiplegenomes.RAST.CDS.975 or (Oleispira_sp._MAG_02__testmultiplegenomes.RAST.CDS.708 and Oleispira_sp._MAG_02__testmultiplegenomes.RAST.CDS.1756 and (Oleispira_sp._MAG_02__testmultiplegenomes.RAST.CDS.1552 or Oleispira_sp._MAG_02__testmultiplegenomes.RAST.CDS.491) and (Oleispira_sp._MAG_02__testmultiplegenomes.RAST.CDS.2465 or Oleispira_sp._MAG_02__testmultiplegenomes.RAST.CDS.1004) and Oleispira_sp._MAG_02__testmultiplegenomes.RAST.CDS.2379 and Oleispira_sp._MAG_02__testmultiplegenomes.RAST.CDS.2413 and Oleispira_sp._MAG_02__testmultiplegenomes.RAST.CDS.1757) or Oleispira_sp._MAG_02__testmultiplegenomes.RAST.CDS.2224 or Oleispira_sp._MAG_02__testmultiplegenomes.RAST.CDS.400 or Oleispira_sp._MAG_02__testmultiplegenomes.RAST.CDS.300

22. isohexadecanoyl-Phosphatidylglycerophosphate phosphohydrolase (rxn10270_c0), EC 3.1.3.27
   H2O + Diisohexadecanoylphosphatidylglycerophosphate → Phosphate + H+ + Diisohexadecanoylphosphatidylglycerol  (cytosol_0)
   Genes: Oleispira_sp._MAG_02__testmultiplegenomes.RAST.CDS.341 or Oleispira_sp._MAG_02__testmultiplegenomes.RAST.CDS.1240

23. aminopeptidase (rxn12637_c0), EC 3.4.13.18
   H2O + gly-asp-L ⇌ Glycine + L-Aspartate  (cytosol_0)
   Genes: Oleispira_sp._MAG_02__testmultiplegenomes.RAST.CDS.1616 or Oleispira_sp._MAG_02__testmultiplegenomes.RAST.CDS.1021 or (Oleispira_sp._MAG_02__testmultiplegenomes.RAST.CDS.67 or Oleispira_sp._MAG_02__testmultiplegenomes.RAST.CDS.786)

24. Gly-Phe aminopeptidase (rxn12846_c0), EC 3.4.11.2
   H2O + Gly-Phe ⇌ Glycine + L-Phenylalanine  (cytosol_0)
   Genes: Oleispira_sp._MAG_02__testmultiplegenomes.RAST.CDS.1616 or Oleispira_sp._MAG_02__testmultiplegenomes.RAST.CDS.1021 or (Oleispira_sp._MAG_02__testmultiplegenomes.RAST.CDS.786 or Oleispira_sp._MAG_02__testmultiplegenomes.RAST.CDS.67)

25. aminopeptidase (rxn12641_c0), EC 3.4.13.18
   H2O + L-alanylglycine ⇌ Glycine + L-Alanine  (cytosol_0)
   Genes: Oleispira_sp._MAG_02__testmultiplegenomes.RAST.CDS.1616 or Oleispira_sp._MAG_02__testmultiplegenomes.RAST.CDS.1021 or (Oleispira_sp._MAG_02__testmultiplegenomes.RAST.CDS.67 or Oleispira_sp._MAG_02__testmultiplegenomes.RAST.CDS.786)

26. Gly-Try aminopeptidase (rxn12847_c0), EC 3.4.11.2
   H2O + Gly-Tyr ⇌ Glycine + L-Tyrosine  (cytosol_0)
   Genes: Oleispira_sp._MAG_02__testmultiplegenomes.RAST.CDS.1616 or Oleispira_sp._MAG_02__testmultiplegenomes.RAST.CDS.1021 or (Oleispira_sp._MAG_02__testmultiplegenomes.RAST.CDS.67 or Oleispira_sp._MAG_02__testmultiplegenomes.RAST.CDS.786)

27. aminopeptidase (rxn12646_c0), EC 3.4.13.18
   H2O + Gly-Gln ⇌ Glycine + L-Glutamine  (cytosol_0)
   Genes: Oleispira_sp._MAG_02__testmultiplegenomes.RAST.CDS.1616 or Oleispira_sp._MAG_02__testmultiplegenomes.RAST.CDS.1021 or (Oleispira_sp._MAG_02__testmultiplegenomes.RAST.CDS.67 or Oleispira_sp._MAG_02__testmultiplegenomes.RAST.CDS.786)

28. Gly-Cys aminopeptidase (rxn12844_c0), EC 3.4.11.2
   H2O + Gly-Cys ⇌ Glycine + L-Cysteine  (cytosol_0)
   Genes: Oleispira_sp._MAG_02__testmultiplegenomes.RAST.CDS.1616 or Oleispira_sp._MAG_02__testmultiplegenomes.RAST.CDS.1021 or (Oleispira_sp._MAG_02__testmultiplegenomes.RAST.CDS.67 or Oleispira_sp._MAG_02__testmultiplegenomes.RAST.CDS.786)

29. methionyl aminopeptidase (rxn12634_c0)
   H2O + gly-glu-L ⇌ L-Glutamate + Glycine  (cytosol_0)
   Genes: Oleispira_sp._MAG_02__testmultiplegenomes.RAST.CDS.1616 or Oleispira_sp._MAG_02__testmultiplegenomes.RAST.CDS.1021 or (Oleispira_sp._MAG_02__testmultiplegenomes.RAST.CDS.67 or Oleispira_sp._MAG_02__testmultiplegenomes.RAST.CDS.786)

30. methionyl aminopeptidase (rxn12640_c0)
   H2O + ala-L-glu-L ⇌ L-Glutamate + L-Alanine  (cytosol_0)
   Genes: Oleispira_sp._MAG_02__testmultiplegenomes.RAST.CDS.1616 or Oleispira_sp._MAG_02__testmultiplegenomes.RAST.CDS.1021 or (Oleispira_sp._MAG_02__testmultiplegenomes.RAST.CDS.786 or Oleispira_sp._MAG_02__testmultiplegenomes.RAST.CDS.67)

31. gamma glutamyltranspeptidase family protein (rxn02792_c0), EC 2.3.2.2
   L-Glutamate + H+ + L-3-Cyanoalanine → H2O + CO2 + gamma-Glutamyl-3-aminopropiononitrile  (cytosol_0)
   Genes: Oleispira_sp._MAG_02__testmultiplegenomes.RAST.CDS.2399

32. methionyl aminopeptidase (rxn12644_c0)
   H2O + ala-L-Thr-L ⇌ L-Alanine + L-Threonine  (cytosol_0)
   Genes: Oleispira_sp._MAG_02__testmultiplegenomes.RAST.CDS.1616 or Oleispira_sp._MAG_02__testmultiplegenomes.RAST.CDS.1021 or (Oleispira_sp._MAG_02__testmultiplegenomes.RAST.CDS.67 or Oleispira_sp._MAG_02__testmultiplegenomes.RAST.CDS.786)

33. aminopeptidase (rxn12639_c0), EC 3.4.13.18
   H2O + Ala-Gln ⇌ L-Alanine + L-Glutamine  (cytosol_0)
   Genes: Oleispira_sp._MAG_02__testmultiplegenomes.RAST.CDS.1616 or Oleispira_sp._MAG_02__testmultiplegenomes.RAST.CDS.1021 or (Oleispira_sp._MAG_02__testmultiplegenomes.RAST.CDS.67 or Oleispira_sp._MAG_02__testmultiplegenomes.RAST.CDS.786)

34. aminopeptidase (rxn12633_c0), EC 3.4.13.18
   H2O + ala-L-asp-L ⇌ L-Alanine + L-Aspartate  (cytosol_0)
   Genes: Oleispira_sp._MAG_02__testmultiplegenomes.RAST.CDS.1616 or Oleispira_sp._MAG_02__testmultiplegenomes.RAST.CDS.1021 or (Oleispira_sp._MAG_02__testmultiplegenomes.RAST.CDS.67 or Oleispira_sp._MAG_02__testmultiplegenomes.RAST.CDS.786)

35. aminopeptidase (rxn12642_c0), EC 3.4.13.18
   H2O + Ala-His ⇌ L-Alanine + L-Histidine  (cytosol_0)
   Genes: Oleispira_sp._MAG_02__testmultiplegenomes.RAST.CDS.1616 or Oleispira_sp._MAG_02__testmultiplegenomes.RAST.CDS.1021 or (Oleispira_sp._MAG_02__testmultiplegenomes.RAST.CDS.786 or Oleispira_sp._MAG_02__testmultiplegenomes.RAST.CDS.67)

36. methionyl aminopeptidase (rxn12636_c0)
   H2O + H+ + met-L-ala-L ⇌ L-Alanine + L-Methionine  (cytosol_0)
   Genes: Oleispira_sp._MAG_02__testmultiplegenomes.RAST.CDS.1616 or Oleispira_sp._MAG_02__testmultiplegenomes.RAST.CDS.1021 or (Oleispira_sp._MAG_02__testmultiplegenomes.RAST.CDS.67 or Oleispira_sp._MAG_02__testmultiplegenomes.RAST.CDS.786)

37. aminopeptidase (rxn12635_c0), EC 3.4.13.18
   H2O + Gly-Met ⇌ Glycine + L-Methionine  (cytosol_0)
   Genes: Oleispira_sp._MAG_02__testmultiplegenomes.RAST.CDS.1616 or Oleispira_sp._MAG_02__testmultiplegenomes.RAST.CDS.1021 or (Oleispira_sp._MAG_02__testmultiplegenomes.RAST.CDS.786 or Oleispira_sp._MAG_02__testmultiplegenomes.RAST.CDS.67)

38. Gly-Leu aminopeptidase (rxn12845_c0), EC 3.4.11.2
   H2O + Gly-Leu ⇌ Glycine + L-Leucine  (cytosol_0)
   Genes: Oleispira_sp._MAG_02__testmultiplegenomes.RAST.CDS.1616 or Oleispira_sp._MAG_02__testmultiplegenomes.RAST.CDS.1021 or (Oleispira_sp._MAG_02__testmultiplegenomes.RAST.CDS.786 or Oleispira_sp._MAG_02__testmultiplegenomes.RAST.CDS.67)

39. methionyl aminopeptidase (rxn12645_c0)
   H2O + gly-asn-L ⇌ Glycine + L-Asparagine  (cytosol_0)
   Genes: Oleispira_sp._MAG_02__testmultiplegenomes.RAST.CDS.1616 or Oleispira_sp._MAG_02__testmultiplegenomes.RAST.CDS.1021 or (Oleispira_sp._MAG_02__testmultiplegenomes.RAST.CDS.67 or Oleispira_sp._MAG_02__testmultiplegenomes.RAST.CDS.786)

40. Sulfate adenyltransferase (rxn09240_c0)
   H2O + ATP + GTP + Sulfate → Phosphate + PPi + GDP + H+ + APS  (cytosol_0)
   Genes: Oleispira_sp._MAG_02__testmultiplegenomes.RAST.CDS.2093 and Oleispira_sp._MAG_02__testmultiplegenomes.RAST.CDS.2094

41. AMP sulfite thioredoxin disulfide oxidoreductaseadenosine 5 phosphosulfate forming (rxn05256_c0), EC 1.8.4.10
   APS + trdrd → AMP + H+ + Sulfite + trdox  (cytosol_0)
   Genes: Oleispira_sp._MAG_02__testmultiplegenomes.RAST.CDS.27

42. Lysophospholipase L1 (2-acylglycerophosphoethanolamine, n-C16:1) (periplasm) (rxn08807_c0), EC 3.1.1.5
   H2O + 1-Acyl-sn-glycero-3-phosphoethanolamine hexadec-9-enoyl ⇌ H+ + Glycerophosphoethanolamine + hexadecenoate  (cytosol_0)
   Genes: Oleispira_sp._MAG_02__testmultiplegenomes.RAST.CDS.1970 or Oleispira_sp._MAG_02__testmultiplegenomes.RAST.CDS.2087

43. Lysophospholipase L2 (2-acylglycerophosphoethanolamine, n-C12:0) (rxn08838_c0), EC 3.1.1.5
   H2O + 2-Acyl-sn-glycero-3-phosphoethanolamine dodecanoyl ⇌ H+ + Glycerophosphoethanolamine + ddca  (cytosol_0)
   Genes: Oleispira_sp._MAG_02__testmultiplegenomes.RAST.CDS.1970 or Oleispira_sp._MAG_02__testmultiplegenomes.RAST.CDS.2087

44. Lysophospholipase L2 (2-acylglycerophosphoethanolamine, n-C16:0) (rxn08841_c0), EC 3.1.1.5
   H2O + 2-Acyl-sn-glycero-3-phosphoethanolamine (n-C16:0) ⇌ H+ + Palmitate + Glycerophosphoethanolamine  (cytosol_0)
   Genes: Oleispira_sp._MAG_02__testmultiplegenomes.RAST.CDS.1970 or Oleispira_sp._MAG_02__testmultiplegenomes.RAST.CDS.2087

45. Lysophospholipase L1 (2-acylglycerophosphotidate, n-C16:0) (periplasm) (rxn08799_c0), EC 3.1.1.5
   H2O + 1-hexadecanoyl-sn-glycerol 3-phosphate ⇌ 2 H+ + Glycerol-3-phosphate + Palmitate  (cytosol_0)
   Genes: Oleispira_sp._MAG_02__testmultiplegenomes.RAST.CDS.1970 or Oleispira_sp._MAG_02__testmultiplegenomes.RAST.CDS.2087

46. Lysophospholipase L2 (2-acylglycerophosphotidate, n-C12:0) (rxn08817_c0), EC 3.1.1.5
   H2O + 2-dodecanoyl-sn-glycerol 3-phosphate ⇌ 2 H+ + Glycerol-3-phosphate + ddca  (cytosol_0)
   Genes: Oleispira_sp._MAG_02__testmultiplegenomes.RAST.CDS.1970 or Oleispira_sp._MAG_02__testmultiplegenomes.RAST.CDS.2087

47. Lysophospholipase L1 (2-acylglycerophosphotidate, n-C12:0) (periplasm) (rxn08796_c0), EC 3.1.1.5
   H2O + 1-dodecanoyl-sn-glycerol 3-phosphate ⇌ H+ + Glycerol-3-phosphate + ddca  (cytosol_0)
   Genes: Oleispira_sp._MAG_02__testmultiplegenomes.RAST.CDS.2087 or Oleispira_sp._MAG_02__testmultiplegenomes.RAST.CDS.1970

48. Lysophospholipase L2 (2-acylglycerophosphotidate, n-C18:1) (rxn08823_c0), EC 3.1.1.5
   H2O + 2-octadec-11-enoyl-sn-glycerol 3-phosphate ⇌ 2 H+ + Glycerol-3-phosphate + octadecenoate  (cytosol_0)
   Genes: Oleispira_sp._MAG_02__testmultiplegenomes.RAST.CDS.1970 or Oleispira_sp._MAG_02__testmultiplegenomes.RAST.CDS.2087

49. Lysophospholipase L1 (2-acylglycerophosphotidate, n-C18:1) (periplasm) (rxn08802_c0), EC 3.1.1.5
   H2O + 1-octadec-11-enoyl-sn-glycerol 3-phosphate ⇌ 2 H+ + Glycerol-3-phosphate + octadecenoate  (cytosol_0)
   Genes: Oleispira_sp._MAG_02__testmultiplegenomes.RAST.CDS.1970 or Oleispira_sp._MAG_02__testmultiplegenomes.RAST.CDS.2087

50. Lysophospholipase L2 (2-acylglycerophosphotidate, n-C18:0) (rxn08822_c0), EC 3.1.1.5
   H2O + 2-octadecanoyl-sn-glycerol 3-phosphate ⇌ 2 H+ + Glycerol-3-phosphate + ocdca  (cytosol_0)
   Genes: Oleispira_sp._MAG_02__testmultiplegenomes.RAST.CDS.2087 or Oleispira_sp._MAG_02__testmultiplegenomes.RAST.CDS.1970

51. Lysophospholipase L1 (2-acylglycerophosphotidate, n-C18:0) (periplasm) (rxn08801_c0), EC 3.1.1.5
   H2O + 1-octadecanoyl-sn-glycerol 3-phosphate ⇌ H+ + Glycerol-3-phosphate + ocdca  (cytosol_0)
   Genes: Oleispira_sp._MAG_02__testmultiplegenomes.RAST.CDS.2087 or Oleispira_sp._MAG_02__testmultiplegenomes.RAST.CDS.1970

52. Lysophospholipase L2 (2-acylglycerophosphotidate, n-C16:1) (rxn08821_c0), EC 3.1.1.5
   H2O + 2-hexadec-9-enoyl-sn-glycerol 3-phosphate ⇌ 2 H+ + Glycerol-3-phosphate + hexadecenoate  (cytosol_0)
   Genes: Oleispira_sp._MAG_02__testmultiplegenomes.RAST.CDS.2087 or Oleispira_sp._MAG_02__testmultiplegenomes.RAST.CDS.1970

53. glycerol-3-phosphate acyltransferase (C12:0) (rxn08546_c0), EC 2.3.1.15
   Glycerol-3-phosphate + Dodecanoyl-ACP → ACP + 1-dodecanoyl-sn-glycerol 3-phosphate  (cytosol_0)
   Genes: Oleispira_sp._MAG_02__testmultiplegenomes.RAST.CDS.49

54. acyl-[acyl-carrier-protein] synthetase  (n-C16:1) (rxn08017_c0), EC 6.2.1.20
   ATP + ACP + hexadecenoate → PPi + AMP + 2 H+ + Hexadecenoyl-ACP  (cytosol_0)
   Genes: Oleispira_sp._MAG_02__testmultiplegenomes.RAST.CDS.1115 or Oleispira_sp._MAG_02__testmultiplegenomes.RAST.CDS.49

55. 1-hexadec-7-enoyl-sn-glycerol 3-phosphate O-acyltransferase (n-C16:1) (rxn08087_c0), EC 2.3.1.51
   H+ + Hexadecenoyl-ACP + 1-hexadec-9-enoyl-sn-glycerol 3-phosphate → ACP + 1,2-dihexadec-9-enoyl-sn-glycerol 3-phosphate  (cytosol_0)
   Genes: Oleispira_sp._MAG_02__testmultiplegenomes.RAST.CDS.277

56. palmitate acyl carrier protein ligase (rxn08016_c0), EC 6.2.1.20
   ATP + Palmitate + ACP → PPi + AMP + 2 H+ + Palmitoyl-ACP  (cytosol_0)
   Genes: Oleispira_sp._MAG_02__testmultiplegenomes.RAST.CDS.1115

57. 1-hexadecanoyl-sn-glycerol 3-phosphate O-acyltransferase (n-C16:0) (rxn08086_c0), EC 2.3.1.51
   H+ + Palmitoyl-ACP + 1-hexadecanoyl-sn-glycerol 3-phosphate → ACP + 1,2-dihexadecanoyl-sn-glycerol 3-phosphate  (cytosol_0)
   Genes: Oleispira_sp._MAG_02__testmultiplegenomes.RAST.CDS.277

58. acyl-[acyl-carrier-protein] synthetase  (n-C8:0) (rxn08022_c0), EC 6.2.1.20, 6.2.1.47
   ATP + octanoate + ACP → PPi + AMP + H+ + Octanoyl-ACP  (cytosol_0)
   Genes: Oleispira_sp._MAG_02__testmultiplegenomes.RAST.CDS.1115

59. laurate acyl carrier protein ligase (rxn08020_c0), EC 6.2.1.20
   ATP + ddca + ACP → PPi + AMP + H+ + Dodecanoyl-ACP  (cytosol_0)
   Genes: Oleispira_sp._MAG_02__testmultiplegenomes.RAST.CDS.49 or Oleispira_sp._MAG_02__testmultiplegenomes.RAST.CDS.1115

60. 1-tetradecanoyl-sn-glycerol 3-phosphate O-acyltransferase (n-C12:0) (rxn08083_c0), EC 2.3.1.51
   H+ + Dodecanoyl-ACP + 1-dodecanoyl-sn-glycerol 3-phosphate → ACP + 1,2-didodecanoyl-sn-glycerol 3-phosphate  (cytosol_0)
   Genes: Oleispira_sp._MAG_02__testmultiplegenomes.RAST.CDS.277

61. acyl-[acyl-carrier-protein] synthetase  (n-C14:1) (rxn08015_c0), EC 6.2.1.20
   ATP + ACP + tetradecenoate → PPi + AMP + 2 H+ + Tetradecenoyl-ACP  (cytosol_0)
   Genes: Oleispira_sp._MAG_02__testmultiplegenomes.RAST.CDS.49

62. 1-tetradec-7-enoyl-sn-glycerol 3-phosphate O-acyltransferase (n-C14:1) (rxn08085_c0), EC 2.3.1.51
   H+ + Tetradecenoyl-ACP + 1-tetradec-7-enoyl-sn-glycerol 3-phosphate → ACP + 1,2-ditetradec-7-enoyl-sn-glycerol 3-phosphate  (cytosol_0)
   Genes: Oleispira_sp._MAG_02__testmultiplegenomes.RAST.CDS.277

63. Acyl carrier protein acetyltransferase (rxn05457_c0)
   Myristoyl-CoA + ACP → Myristoyl-ACP + CoA  (cytosol_0)
   Genes: unknown gene

64. 1-tetradecanoyl-sn-glycerol 3-phosphate O-acyltransferase (n-C14:0) (rxn08084_c0), EC 2.3.1.51
   H+ + Myristoyl-ACP + 1-tetradecanoyl-sn-glycerol 3-phosphate → ACP + 1,2-ditetradecanoyl-sn-glycerol 3-phosphate  (cytosol_0)
   Genes: (Oleispira_sp._MAG_02__testmultiplegenomes.RAST.CDS.1450 or Oleispira_sp._MAG_02__testmultiplegenomes.RAST.CDS.2470) or Oleispira_sp._MAG_02__testmultiplegenomes.RAST.CDS.277

65. CDP-diacylglycerol synthetase (n-C14:0) (rxn08307_c0), EC 2.7.7.41
   CTP + 1,2-ditetradecanoyl-sn-glycerol 3-phosphate → PPi + H+ + CDP-1,2-ditetradecanoylglycerol  (cytosol_0)
   Genes: Oleispira_sp._MAG_02__testmultiplegenomes.RAST.CDS.2362

66. Phosphatidylserine syntase (n-C14:0) (rxn09206_c0), EC 2.7.8.8
   L-Serine + CDP-1,2-ditetradecanoylglycerol → CMP + 2 H+ + phosphatidylserine ditetradecanoyl  (cytosol_0)
   Genes: Oleispira_sp._MAG_02__testmultiplegenomes.RAST.CDS.1367

67. Phosphatidylserine decarboxylase (n-C14:0) (rxn09198_c0), EC 4.1.1.65
   2 H+ + phosphatidylserine ditetradecanoyl → CO2 + phosphatidylethanolamine ditetradecanoyl  (cytosol_0)
   Genes: Oleispira_sp._MAG_02__testmultiplegenomes.RAST.CDS.1421

68. CDP-diacylglycerol synthetase (n-C14:1) (rxn08308_c0), EC 2.7.7.41
   CTP + 1,2-ditetradec-7-enoyl-sn-glycerol 3-phosphate → PPi + H+ + CDP-1,2-ditetradec-7-enoylglycerol  (cytosol_0)
   Genes: Oleispira_sp._MAG_02__testmultiplegenomes.RAST.CDS.2362

69. Phosphatidylserine syntase (n-C14:1) (rxn09207_c0), EC 2.7.8.8
   L-Serine + CDP-1,2-ditetradec-7-enoylglycerol → CMP + 2 H+ + phosphatidylserine ditetradec-7-enoyl  (cytosol_0)
   Genes: Oleispira_sp._MAG_02__testmultiplegenomes.RAST.CDS.1367

70. Phosphatidylserine decarboxylase (n-C14:1) (rxn09199_c0), EC 4.1.1.65
   2 H+ + phosphatidylserine ditetradec-7-enoyl → CO2 + phosphatidylethanolamine ditetradec-7-enoyl  (cytosol_0)
   Genes: Oleispira_sp._MAG_02__testmultiplegenomes.RAST.CDS.1421

71. glycerol-3-phosphate acyltransferase (C14:1) (rxn08548_c0), EC 2.3.1.15
   2 H+ + Glycerol-3-phosphate + Tetradecenoyl-ACP → ACP + 1-tetradec-7-enoyl-sn-glycerol 3-phosphate  (cytosol_0)
   Genes: Oleispira_sp._MAG_02__testmultiplegenomes.RAST.CDS.49

72. Lysophospholipase L1 (2-acylglycerophosphotidate, n-C14:1) (periplasm) (rxn08798_c0), EC 3.1.1.5
   H2O + 1-tetradec-7-enoyl-sn-glycerol 3-phosphate → 2 H+ + Glycerol-3-phosphate + tetradecenoate  (cytosol_0)
   Genes: Oleispira_sp._MAG_02__testmultiplegenomes.RAST.CDS.2087 or Oleispira_sp._MAG_02__testmultiplegenomes.RAST.CDS.1970

73. Lysophospholipase L2 (2-acylglycerophosphotidate, n-C16:0) (rxn08820_c0), EC 3.1.1.5
   H2O + 2-hexadecanoyl-sn-glycerol 3-phosphate ⇌ 2 H+ + Glycerol-3-phosphate + Palmitate  (cytosol_0)
   Genes: Oleispira_sp._MAG_02__testmultiplegenomes.RAST.CDS.1970 or Oleispira_sp._MAG_02__testmultiplegenomes.RAST.CDS.2087

74. Lysophospholipase L2 (2-acylglycerophosphotidate, n-C14:0) (rxn08818_c0), EC 3.1.1.5
   H2O + 2-tetradecanoyl-sn-glycerol 3-phosphate ⇌ 2 H+ + Glycerol-3-phosphate + Myristic acid  (cytosol_0)
   Genes: Oleispira_sp._MAG_02__testmultiplegenomes.RAST.CDS.2087 or Oleispira_sp._MAG_02__testmultiplegenomes.RAST.CDS.1970

75. glycerol-3-phosphate acyltransferase (C16:0) (rxn08549_c0), EC 2.3.1.15
   2 H+ + Glycerol-3-phosphate + Palmitoyl-ACP → ACP + 1-hexadecanoyl-sn-glycerol 3-phosphate  (cytosol_0)
   Genes: Oleispira_sp._MAG_02__testmultiplegenomes.RAST.CDS.49

76. palmitoyl-1-acylglycerol-3-phosphate O-acyltransferase (rxn10211_c0), EC 2.3.1.51
   Palmitoyl-CoA + 1-hexadecanoyl-sn-glycerol 3-phosphate → CoA + 1,2-dihexadecanoyl-sn-glycerol 3-phosphate  (cytosol_0)
   Genes: Oleispira_sp._MAG_02__testmultiplegenomes.RAST.CDS.277

77. CDP-diacylglycerol synthetase (n-C16:0) (rxn08309_c0), EC 2.7.7.41
   CTP + 1,2-dihexadecanoyl-sn-glycerol 3-phosphate → PPi + H+ + CDP-1,2-dihexadecanoylglycerol  (cytosol_0)
   Genes: Oleispira_sp._MAG_02__testmultiplegenomes.RAST.CDS.2362

78. Phosphatidylserine syntase (n-C16:0) (rxn09208_c0), EC 2.7.8.8
   L-Serine + CDP-1,2-dihexadecanoylglycerol → CMP + 2 H+ + phosphatidylserine dihexadecanoyl  (cytosol_0)
   Genes: Oleispira_sp._MAG_02__testmultiplegenomes.RAST.CDS.1367

79. Phosphatidylserine decarboxylase (n-C16:0) (rxn09200_c0), EC 4.1.1.65
   2 H+ + phosphatidylserine dihexadecanoyl → CO2 + phosphatidylethanolamine dihexadecanoyl  (cytosol_0)
   Genes: Oleispira_sp._MAG_02__testmultiplegenomes.RAST.CDS.1421

80. apolipoprotein N-acyltransferase (phosphatidylethanolamine, periplasm) (rxn08119_c0)
   applipoprotein + phosphatidylethanolamine dihexadecanoyl ⇌ H+ + Lipoprotein + 2-Acyl-sn-glycero-3-phosphoethanolamine (n-C16:0)  (cytosol_0)
   Genes: (Oleispira_sp._MAG_02__testmultiplegenomes.RAST.CDS.2232 or Oleispira_sp._MAG_02__testmultiplegenomes.RAST.CDS.77) or Oleispira_sp._MAG_02__testmultiplegenomes.RAST.CDS.77

81. apolipoprotein N-acyltransferase (phosphatidylglycerol, periplasm) (rxn08120_c0)
   applipoprotein + Phosphatidylglycerol dihexadecanoyl ⇌ H+ + Lipoprotein + 2-Acyl-sn-glycero-3-phosphoglycerol hexadecanoyl  (cytosol_0)
   Genes: Oleispira_sp._MAG_02__testmultiplegenomes.RAST.CDS.77 or (Oleispira_sp._MAG_02__testmultiplegenomes.RAST.CDS.2232 or Oleispira_sp._MAG_02__testmultiplegenomes.RAST.CDS.77)

82. 2-acyl-glycerophospho-glycerol acyltransferase (n-C16:0) (rxn07963_c0), EC 2.3.1.40
   ATP + Palmitate + 2-Acyl-sn-glycero-3-phosphoglycerol hexadecanoyl → PPi + AMP + H+ + Phosphatidylglycerol dihexadecanoyl  (cytosol_0)
   Genes: Oleispira_sp._MAG_02__testmultiplegenomes.RAST.CDS.1115

83. Lysophospholipase L2 (2-acylglycerophosphoglycerol, n-C16:0) (rxn08848_c0), EC 3.1.1.5
   H2O + 2-Acyl-sn-glycero-3-phosphoglycerol hexadecanoyl ⇌ H+ + Palmitate + Glycerophosphoglycerol  (cytosol_0)
   Genes: Oleispira_sp._MAG_02__testmultiplegenomes.RAST.CDS.1970 or Oleispira_sp._MAG_02__testmultiplegenomes.RAST.CDS.2087

84. 2-acyl-glycerophospho-ethanolamine acyltransferase (n-C16:0) (rxn07949_c0), EC 2.3.1.40
   ATP + Palmitate + 2-Acyl-sn-glycero-3-phosphoethanolamine (n-C16:0) → PPi + AMP + H+ + phosphatidylethanolamine dihexadecanoyl  (cytosol_0)
   Genes: Oleispira_sp._MAG_02__testmultiplegenomes.RAST.CDS.1115

85. Lysophospholipase L1 (2-acylglycerophosphoglycerol, n-C16:0) (periplasm) (rxn08813_c0), EC 3.1.1.5
   H2O + 1-Acyl-sn-glycero-3-phosphoglycerol hexadecanoyl ⇌ H+ + Palmitate + Glycerophosphoglycerol  (cytosol_0)
   Genes: Oleispira_sp._MAG_02__testmultiplegenomes.RAST.CDS.2087 or Oleispira_sp._MAG_02__testmultiplegenomes.RAST.CDS.1970

86. Lysophospholipase L1 (2-acylglycerophosphoethanolamine, n-C16:0) (periplasm) (rxn08806_c0), EC 3.1.1.5
   H2O + 1-Acyl-sn-glycero-3-phosphoethanolamine hexadecanoyl ⇌ H+ + Palmitate + Glycerophosphoethanolamine  (cytosol_0)
   Genes: Oleispira_sp._MAG_02__testmultiplegenomes.RAST.CDS.1970 or Oleispira_sp._MAG_02__testmultiplegenomes.RAST.CDS.2087